Pathway: Riboflavin metabolism - Actinobacillus arthritidis
KEGG pathway aart00740
Organism: Actinobacillus arthritidis (Prokaryotes > Bacteria > other Gammaproteobacteria > Actinobacillus)
Projected from a reference pathway through KEGG orthologs, so not all of it need apply to this organism.
Class: Metabolism > Metabolism of cofactors and vitamins

Riboflavin biosynthesis, plants and bacteria, GTP => riboflavin/FMN/FAD (module M00125, partly present):
1. GTP => 2,5-Diamino-6-(5-phospho-D-ribosylamino)pyrimidin-4(3H)-one. GTP + 4 H2O <=> Formate + 2,5-Diamino-6-(5-phospho-D-ribosylamino)pyrimidin-4(3H)-one + 2 Orthophosphate (R00425, EC 3.5.4.25). Catalysed by 3,4-dihydroxy 2-butanone 4-phosphate synthase / GTP cyclohydrolase II: NYR89_04965.
2. 2,5-Diamino-6-(5-phospho-D-ribosylamino)pyrimidin-4(3H)-one => 5-Amino-6-(5'-phosphoribosylamino)uracil. Reaction R03459. No gene is listed for this step.
3. 5-Amino-6-(5'-phosphoribosylamino)uracil => 5-Amino-6-(5'-phospho-D-ribitylamino)uracil. Reaction R03458. No gene is listed for this step.
4. 5-Amino-6-(5'-phospho-D-ribitylamino)uracil => 5-Amino-6-(1-D-ribitylamino)uracil. Reaction R07280. No gene is listed for this step.
5. New starting compound: D-Ribulose 5-phosphate => L-3,4-Dihydroxybutan-2-one 4-phosphate. D-Ribulose 5-phosphate <=> L-3,4-Dihydroxybutan-2-one 4-phosphate + Formate (R07281, EC 4.1.99.12). Catalysed by 3,4-dihydroxy 2-butanone 4-phosphate synthase / GTP cyclohydrolase II: NYR89_04965.
6. 5-Amino-6-(1-D-ribitylamino)uracil + L-3,4-Dihydroxybutan-2-one 4-phosphate => 6,7-Dimethyl-8-(D-ribityl)lumazine. 5-Amino-6-(1-D-ribitylamino)uracil + L-3,4-Dihydroxybutan-2-one 4-phosphate <=> 6,7-Dimethyl-8-(D-ribityl)lumazine + 2 H2O + Orthophosphate (R04457, EC 2.5.1.78). Catalysed by 6,7-dimethyl-8-ribityllumazine synthase: ribE (NYR89_04960).
7. 6,7-Dimethyl-8-(D-ribityl)lumazine => Riboflavin. 2 6,7-Dimethyl-8-(D-ribityl)lumazine <=> Riboflavin + 5-Amino-6-(1-D-ribitylamino)uracil (R00066, EC 2.5.1.9). Catalysed by riboflavin synthase: ribE (NYR89_04970).
8. Riboflavin => FMN. ATP + Riboflavin <=> ADP + FMN (R00549, EC 2.7.1.26). Catalysed by riboflavin kinase / FMN adenylyltransferase: ribF (NYR89_06985).
9. FMN => FAD. ATP + FMN <=> Diphosphate + FAD (R00161, EC 2.7.7.2). Catalysed by riboflavin kinase / FMN adenylyltransferase: ribF.

Further reactions:
Dimethylallyl phosphate + Reduced FMN => Prenylated FMNH2. Dimethylallyl phosphate + Reduced FMN <=> Prenylated FMNH2 + Orthophosphate (R11225, EC 2.5.1.129). Catalysed by flavin prenyltransferase: NYR89_03200.
Dimethylallyl diphosphate => Dimethylallyl phosphate. Dimethylallyl diphosphate + H2O <=> Dimethylallyl phosphate + Orthophosphate (R12896, EC 3.6.1.-). Catalysed by ADP-ribose diphosphatase: nudF (NYR89_07460); phosphatase NudJ: NYR89_02210.
Prenol => Dimethylallyl phosphate. Prenol + ATP <=> Dimethylallyl phosphate + ADP (R12897, EC 2.7.1.-). Catalysed by hydroxyethylthiazole kinase: thiM (NYR89_04250).
